Gut microbiome atlas model msp_0966: Nicotinate and nicotinamide metabolism
Organism: unclassified Clostridiales 4 (metagenomic species pangenome msp_0966)
13 reactions.
The model file names no subsystems; reactions are grouped by the subsystem or pathway that their identifiers have in BiGG, VMH, KEGG or MetaCyc, so a group may be only a fragment of its pathway.

reaction | equation | compartment | EC | gene rule | PMID
ATP:NAD+ 2'-phosphotransferase | ATP + NAD → NADP + ADP | cytosol | 2.7.1.23 | - | -
ATP:nicotinamide-nucleotide adenylyltransferase | ATP + Nicotinamide ribonucleotide ⇌ NAD + PPi | cytosol | 2.7.7.1, 2.7.7.18 | - | -
L-aspartate oxidase | O2 + L-Aspartate → H2O2 + H+ + Iminoaspartate | cytosol | 1.4.3.16 | - | -
quinolinate synthase | Glycerone-phosphate + Iminoaspartate → 2 H2O + Phosphate + H+ + Quinolinate | cytosol | 2.5.1.72 | - | -
Nicotinate-nucleotide:pyrophosphate phosphoribosyltransferase | CO2 + PPi + Nicotinate ribonucleotide ⇌ 2 H+ + PRPP + Quinolinate | cytosol | 2.4.2.19 | - | -
Nicotinamide-D-ribonucleotide amidohydrolase | H2O + Nicotinamide ribonucleotide → NH3 + Nicotinate ribonucleotide | cytosol | 3.5.1.42 | - | -
ATP:nicotinamide-nucleotide adenylyltransferase | ATP + Nicotinate ribonucleotide ⇌ PPi + Deamido-NAD | cytosol | 2.7.7.1, 2.7.7.18 | - | -
Deamino-NAD+:ammonia ligase (AMP-forming) | ATP + NH3 + Deamido-NAD → NAD + PPi + AMP | cytosol | 6.3.1.5 | - | -
Nicotinate D-ribonucleotide phosphohydrolase | H2O + Nicotinate ribonucleotide → Phosphate + H+ + Nicotinate D-ribonucleoside | cytosol | 3.1.3.5 | - | -
Nicotinate D-ribonucleoside:orthophosphate ribosyltransferase | Phosphate + Nicotinate D-ribonucleoside ⇌ Niacin + Ribose 1-phosphate | cytosol | 2.4.2.1 | - | -
N-Ribosylnicotinamide:orthophosphate ribosyltransferase | Phosphate + N-Ribosylnicotinamide ⇌ Nicotinamide + Ribose 1-phosphate | cytosol | 2.4.2.1 | - | -
Nicotinamide ribonucleotide phosphohydrolase | H2O + Nicotinamide ribonucleotide → Phosphate + H+ + N-Ribosylnicotinamide | cytosol | 3.1.3.5 | - | -
N-Ribosylnicotinamide ribohydrolase | H2O + N-Ribosylnicotinamide → H+ + D-Ribose + Nicotinamide | cytosol | 3.2.2.1 | - | -